Organism: Utricularia gibba
Source: MapMan bin assignment (PLAZA 5.0)

Genes assigned to this bin (1):
- unitig_22.g5706

MapMan bin: RNA processing > pre-mRNA splicing > U2-type-intron-specific major spliceosome > U5 small nuclear ribonucleoprotein particle (snRNP) > protein factor (snRNP40/U5-40kDa)
Identifier: 16.2.1.4.3
Parent bin: RNA processing > pre-mRNA splicing > U2-type-intron-specific major spliceosome > U5 small nuclear ribonucleoprotein particle (snRNP)
